L-cysteine biosynthesis in Acidovorax delafieldii 2AN

Class: Amino-acid biosynthesis. Proteins placed by automatic annotation (unreviewed entries).

Sub-pathway: L-cysteine from L-serine
Step 2 of 2: cysteine synthase (EC 2.5.1.47). Genes: AcdelDRAFT_1787 (C5T4F7), AcdelDRAFT_3104 (C5T874)
  O-acetyl-L-serine + hydrogen sulfide = L-cysteine + acetate [RHEA:14829]
